# Glycerol kinase (Gk, UniProt Q63060)

Organism: Rattus norvegicus
EC: 2.7.1.30

## Reactions catalysed
Glycerol + Adenosine triphosphate => Glycerol 3-phosphate + Adenosine diphosphate

## Function
Key enzyme in the regulation of glycerol uptake and metabolism (By similarity). Increases the binding of activated glucocorticoid-receptor to nuclei in the presence of ATP.